Organism: Penicillium antarcticum. Proteins placed by automatic annotation (unreviewed entries).

Member: 4-hydroxybenzoate polyprenyltransferase (EC 2.5.1.39). Genes: PENANT_c010G03153 (A0A1V6Q8D3)
  an all-trans-polyprenyl diphosphate + 4-hydroxybenzoate = a 4-hydroxy-3-(all-trans-polyprenyl)benzoate + diphosphate [RHEA:44504]
Other members. Genes: PENANT_c020G11032 (A0A1V6Q034), PENANT_c014G01397 (A0A1V6Q425), PENANT_c006G03360 (A0A1V6QCQ0)

Pathway: terpenoid biosynthesis (secondary metabolite biosynthesis) in Penicillium antarcticum.
